MapMan bin: RNA processing > pre-mRNA splicing > U12-type-intron-specific minor spliceosome > U11/U12 small nuclear ribonucleoprotein particle (snRNP) > protein factor (U11/U12-25K)
Species: Lolium perenne
Database: MapMan bin assignment (PLAZA 5.0)
Identifier: 16.2.4.2.2
Parent bin: RNA processing > pre-mRNA splicing > U12-type-intron-specific minor spliceosome > U11/U12 small nuclear ribonucleoprotein particle (snRNP)

Genes assigned to this bin (1):
- V3.Lp_chr2_0G23446
